Reactions with no subsystem in Bacteroides uniformis ERR2230143
Subsystem of AGORA2 Bacteroides uniformis ERR2230143, a genome-scale metabolic model of Bacteroides uniformis ERR2230143, version 2.01. It holds 12 reactions and 3 genes.

reaction | equation | compartment | EC | gene rule | PMID
ATPS4pp: ATP synthase (four protons for one ATP), periplasmatic | ADP [cytosol] + 4 proton [periplasm] + hydrogenphosphate [cytosol] -> ATP [cytosol] + Water [cytosol] + 3 proton [cytosol] | several | - | - | -
CYTBDpp: cytochrome oxidase bd (ubiquinol-8: 2 protons), periplasmatic | 2 proton [cytosol] + 0.5 O2 [cytosol] + Ubiquinol-8 [cytosol] -> Water [cytosol] + 2 proton [periplasm] + Ubiquinone-8 [cytosol] | several | - | - | -
HYD4: hydrogen:ferredoxin oxidoreductase | Reduced ferredoxin -> Oxidized ferredoxin + Hydrogen | cytosol | 1.12.7.2 | - | -
HYD1pp: hydrogenase (ubiquinone-8: 2 protons), periplasmatic | Hydrogen [cytosol] + 2 proton [cytosol] + Ubiquinone-8 [cytosol] -> 2 proton [periplasm] + Ubiquinol-8 [cytosol] | several | - | - | -
NADH5: NADH dehydrogenase (ubiquinone-8 ) | proton + Nicotinamide adenine dinucleotide - reduced + Ubiquinone-8 -> Nicotinamide adenine dinucleotide + Ubiquinol-8 | cytosol | 1.6.5.3 | ERR2230143.contigs.RAST.CDS.2822 or ERR2230143.contigs.RAST.CDS.756 | -
NADH6pp: NADH dehydrogenase (ubiquinone-8 & 3.5 protons), periplasmatic | 4.5 proton [cytosol] + Nicotinamide adenine dinucleotide - reduced [cytosol] + Ubiquinone-8 [cytosol] -> 3.5 proton [periplasm] + Nicotinamide adenine dinucleotide [cytosol] + Ubiquinol-8 [cytosol] | several | - | - | -
NADH9: NADH dehydrogenase (demethylmenaquinone-8 & 0 protons) | 2-Demethylmenaquinone 8 + proton + Nicotinamide adenine dinucleotide - reduced -> 2-Demethylmenaquinol 8 + Nicotinamide adenine dinucleotide | cytosol | 1.6.5.3 | ERR2230143.contigs.RAST.CDS.2822 or ERR2230143.contigs.RAST.CDS.756 | -
NO3R1pp: Nitrate reductase (Ubiquinol-8), periplasmatic | 2 proton [cytosol] + Nitrate [cytosol] + Ubiquinol-8 [cytosol] -> Water [cytosol] + 2 proton [periplasm] + Nitrite [cytosol] + Ubiquinone-8 [cytosol] | several | - | - | -
NTRIR5: Cytochrome c nitrite reductase | 6 Ferricytochrome c + 2 Water + Ammonium <-> 6 Ferrocytochrome C + 8 proton + Nitrite | cytosol | 1.7.2.2 | ERR2230143.contigs.RAST.CDS.2690 | -
CYTBD2pp: cytochrome oxidase bd (menaquinol-8: 2 protons), periplasmatic | 2 proton [cytosol] + Menaquinol 8 [cytosol] + 0.5 O2 [cytosol] -> Water [cytosol] + 2 proton [periplasm] + Menaquinone 8 [cytosol] | several | - | - | -
NADH10: NADH dehydrogenase (menaquinone-8 & 0 protons) | proton + Menaquinone 8 + Nicotinamide adenine dinucleotide - reduced -> Menaquinol 8 + Nicotinamide adenine dinucleotide | cytosol | 1.6.5.3 | ERR2230143.contigs.RAST.CDS.756 or ERR2230143.contigs.RAST.CDS.2822 | -
bio1 | 0.0030965 10-Formyltetrahydrofolate + 0.0030965 2-Demethylmenaquinone 8 + 0.0030965 5-Methyltetrahydrofolate + 0.0030965 acyl carrier protein + 0.025011 Peptidoglycan polymer (n subunits) + 0.0030965 Adenosylcobalamin + 0.42793 L-alanine + 0.0030965 S-Adenosyl-L-methionine + 0.2467 L-arginine + 0.20083 L-asparagine + 0.20083 L-aspartate + 40.1102 ATP + 0.0030965 calcium(2+) + 0.0030965 Chloride + 0.010648 cardiolipin (tetraoctadecanoyl, n-C18:0) + 0.010648 cardiolipin (14-methyl-hexadecanoyl, anteiso-C17) + 0.010648 cardiolipin (15-methyl-hexadecanoyl, iso-C17) + 0.0030965 Coenzyme A + 0.0030965 Co2+ + 0.025011 core oligosaccharide lipid A + 0.084104 CTP + 0.0030965 Cu2+ + 0.076147 L-cysteine + 0.017235 dATP + 0.014807 dCTP + 0.014807 dGTP + DNA replication + 0.02504 dTDP-L-rhamnose + 0.017235 dTTP + 0.0030965 Flavin adenine dinucleotide oxidized + 0.0030965 Fe2+ + 0.0030965 Fe3+ + 0.21909 L-glutamine + 0.21909 L-glutamate + 0.50987 Glycine + 0.0030965 Reduced glutathione + 0.13541 GTP + 35.5403 Water + 0.079264 L-histidine + 0.2418 L-isoleucine + 0.0030965 potassium + 0.02504 KDO(2)-lipid IV(A) with laurate + 0.37539 L-leucine + 0.28544 L-lysine + 0.1278 L-methionine + 0.0030965 magnesium + 0.0030965 Mn2+ + 0.0030965 Menaquinone 8 + 0.0030965 Nicotinamide adenine dinucleotide + 0.0030965 Nicotinamide adenine dinucleotide phosphate + 0.010648 phosphatidylethanolamine (dioctadecanoyl, n-C18:0) + 0.010648 Phosphatidylethanolamine (14-methyl-hexadecanoyl, anteiso-C17) + 0.010648 Phosphatidylethanolamine (15-methyl-hexadecanoyl, iso-C17) + 0.010648 Phosphatidylglycerol (dioctadecanoyl, n-C18:0) + 0.010648 Phosphatidylglycerol (14-methyl-hexadecanoyl, anteiso-C17) + 0.010648 Phosphatidylglycerol (15-methyl-hexadecanoyl, iso-C17) + 0.15452 L-phenylalanine + 0.0030965 Protoheme + 0.18435 L-proline + Protein biosynthesis + 0.0030965 Putrescine + 0.0030965 Pyridoxal 5-phosphate + 0.0030965 Ubiquinone-8 + 0.0030965 Riboflavin + RNA transcription + 0.17946 L-serine + 0.0030965 Siroheme + 0.0030965 sulfate + 0.0030965 Spermidine + 0.0030965 5,6,7,8-Tetrahydrofolate + 0.0030965 Thiamine diphosphate + 0.21107 L-threonine + 0.047202 L-tryptophan + 0.12068 L-tyrosine + 0.025011 Undecaprenyl diphosphate + 0.090832 UTP + 0.35223 L-valine + 0.0030965 Zinc -> 0.025011 Peptidoglycan polymer (n-1 subunits) + 40 ADP + 0.0030965 apoprotein + Produced biomass + 0.0030965 Cobinamide + 0.0030965 5,6-Dimethylbenzimidazole + 40 proton + 39.9969 hydrogenphosphate + 0.4846 Diphosphate | cytosol | - | - | -